Cell cycle organisation > mitosis and meiosis > chromosome segregation > centromere assembly and maintenance > histone H3 variant (CENH3)
Cenchrus purpureus, MapMan bin assignment (PLAZA 5.0)

Identifier: 13.3.2.2.3
Parent bin: Cell cycle organisation > mitosis and meiosis > chromosome segregation > centromere assembly and maintenance

Genes assigned to this bin (2):
- GWHGAORA003371
- GWHGAORA038331
